MapMan bin: Photosynthesis > photophosphorylation > cytochrome b6/f complex > assembly > assembly factor (HCF164)
Species: Citrus clementina
Database: MapMan bin assignment (PLAZA 5.0)
Identifier: 1.1.2.9.5
Parent bin: Photosynthesis > photophosphorylation > cytochrome b6/f complex > assembly

Genes assigned to this bin (1):
- LOC18037012 (thioredoxin-like protein HCF164, chloroplastic)
